PHAs Metabolism in Methyloceanibacter caenitepidi Gela4
Subsystem of EMBL GEMs Methyloceanibacter caenitepidi Gela4, a genome-scale metabolic model of Methyloceanibacter caenitepidi Gela4. It holds 14 reactions and 1 gene.
The model file names no subsystems; reactions are grouped by the subsystem or pathway that their identifiers have in BiGG, VMH, KEGG or MetaCyc, so a group may be only a fragment of its pathway.

- Coenzyme A + C10:0-Medium-chain length Polyhydroxyalkanoate. -> (R)-Hydroxydecanoyl-CoA + Medium-chain length Polyhydroxyalkanoate growing. in the cytosol. DPHAPC100, no gene assigned.
- (R)-Hydroxydecanoyl-CoA + Medium-chain length Polyhydroxyalkanoate growing. -> Coenzyme A + C10:0-Medium-chain length Polyhydroxyalkanoate. in the cytosol. PHAPC100, encoded by WP_082025788.1.
- (R)-3-Hydroxydodecanoyl-CoA + Medium-chain length Polyhydroxyalkanoate growing. -> Coenzyme A + C12:0-Medium-chain length Polyhydroxyalkanoate. in the cytosol. PHAPC120, encoded by WP_082025788.1.
- Coenzyme A + C12:0-Medium-chain length Polyhydroxyalkanoate. -> (R)-3-Hydroxydodecanoyl-CoA + Medium-chain length Polyhydroxyalkanoate growing. in the cytosol. DPHAPC120, no gene assigned.
- (R)-Hydroxydodecanoyl-5-en-CoA + Medium-chain length Polyhydroxyalkanoate growing. -> Coenzyme A + C12:1-Medium-chain length Polyhydroxyalkanoate. in the cytosol. PHAPC121, encoded by WP_082025788.1.
- Coenzyme A + C12:1-Medium-chain length Polyhydroxyalkanoate. -> (R)-Hydroxydodecanoyl-5-en-CoA + Medium-chain length Polyhydroxyalkanoate growing. in the cytosol. DPHAPC121, no gene assigned.
- (R)-3-hydroxytetradecanoyl-coa + Medium-chain length Polyhydroxyalkanoate growing. -> Coenzyme A + C14:0-Medium-chain length Polyhydroxyalkanoate. in the cytosol. PHAPC140, encoded by WP_082025788.1.
- Coenzyme A + C14:0-Medium-chain length Polyhydroxyalkanoate. -> (R)-3-hydroxytetradecanoyl-coa + Medium-chain length Polyhydroxyalkanoate growing. in the cytosol. DPHAPC140, no gene assigned.
- (R)-3-hydroxy-cis-myristol-7-eoyl-CoA + Medium-chain length Polyhydroxyalkanoate growing. -> Coenzyme A + C14:1-Medium-chain length Polyhydroxyalkanoate. in the cytosol. PHAPC141, encoded by WP_082025788.1.
- Coenzyme A + C14:1-Medium-chain length Polyhydroxyalkanoate. -> (R)-3-hydroxy-cis-myristol-7-eoyl-CoA + Medium-chain length Polyhydroxyalkanoate growing. in the cytosol. DPHAPC141, no gene assigned.
- (R)-Hydroxyhexanoyl-CoA + Medium-chain length Polyhydroxyalkanoate growing. -> Coenzyme A + C6:0-Medium-chain length Polyhydroxyalkanoate in the cytosol. PHAPC60, encoded by WP_082025788.1.
- Coenzyme A + C6:0-Medium-chain length Polyhydroxyalkanoate -> (R)-Hydroxyhexanoyl-CoA + Medium-chain length Polyhydroxyalkanoate growing. in the cytosol. DPHAPC60, no gene assigned.
- (R)-Hydroxyoctanoyl-CoA + Medium-chain length Polyhydroxyalkanoate growing. -> Coenzyme A + C8:0-Medium-chain length Polyhydroxyalkanoate. in the cytosol. PHAPC80, encoded by WP_082025788.1.
- Coenzyme A + C8:0-Medium-chain length Polyhydroxyalkanoate. -> (R)-Hydroxyoctanoyl-CoA + Medium-chain length Polyhydroxyalkanoate growing. in the cytosol. DPHAPC80, no gene assigned.